Pathway: Starch and sucrose metabolism - Cynara cardunculus var. scolymus (artichoke)
KEGG pathway ccav00500
Organism: Cynara cardunculus var. scolymus (artichoke) (Eukaryotes > Plants > Eudicots > Daisy family)
Genes are placed on KEGG's reference pathway by orthology. The organism may not use every step.
Class: Metabolism > Carbohydrate metabolism

[Glycogen biosynthesis, glucose-1P => glycogen/starch (module M00854, complete in this genome)]
1. D-Glucose 1-phosphate => UDP-glucose. UTP + D-Glucose 1-phosphate <=> Diphosphate + UDP-glucose (R00289, EC 2.7.7.9). Catalysed by UTP--glucose-1-phosphate uridylyltransferase: 112512053, 112515292.
2. UDP-glucose => Amylose. UDP-glucose + Amylose <=> UDP + Amylose (R00292, EC 2.4.1.242). Catalysed by granule-bound starch synthase: 112503778.
3. From the substrate of step 1: D-Glucose 1-phosphate => ADP-glucose. ATP + D-Glucose 1-phosphate <=> Diphosphate + ADP-glucose (R00948, EC 2.7.7.27). Catalysed by glucose-1-phosphate adenylyltransferase: 112506755, 112501027, 112500336, 112514332, 112522583, 112513330.
4. ADP-glucose => Amylose. ADP-glucose + Amylose <=> ADP + Amylose (R02421, EC 2.4.1.21, 2.4.1.242). Catalysed by starch synthase: 112509325, 112519039, 112517009, 112528445, 112523843, 112519331, 112527002, 112512504, 112515647; granule-bound starch synthase: 112503778.
5. Amylose <=> Starch (R02110, EC 2.4.1.18). Catalysed by 1,4-alpha-glucan branching enzyme: 112501199, 112517892, 112524404.

[Glycogen degradation, glycogen => glucose-6P (module M00855, partly present)]
1. Starch => D-Glucose 1-phosphate. Starch + Orthophosphate <=> Amylose + D-Glucose 1-phosphate (R02111, EC 2.4.1.1). Catalysed by glycogen phosphorylase: 112506707, 112524318, 112526668, 112512105; 4-alpha-glucanotransferase: LOC112507874 (112507874), LOC112511206 (112511206).
2. D-Glucose 1-phosphate <=> D-Glucose 6-phosphate (R08639, EC 5.4.2.2). Catalysed by phosphoglucomutase: LOC112502059 (112502059), LOC112526007 (112526007), LOC112523619 (112523619).

[Further reactions]
- Starch => Maltodextrin. Starch + n H2O <=> (n+1) Maltodextrin (R11261, EC 3.2.1.68). Catalysed by isoamylase: 112507004, 112510030, 112518233.
- D-Glucose => D-Glucose 6-phosphate. ATP + D-Glucose <=> ADP + D-Glucose 6-phosphate (R00299, EC 2.7.1.1). Catalysed by hexokinase: LOC112516816 (112516816), LOC112518957 (112518957), LOC112511222 (112511222), LOC112513013 (112513013), LOC112521575 (112521575), LOC112516593 (112516593).
- alpha,alpha-Trehalose => D-Glucose. alpha,alpha-Trehalose + H2O <=> 2 D-Glucose (R00010, EC 3.2.1.28). Catalysed by alpha,alpha-trehalase: 112527745.
- D-Glucose 6-phosphate <=> D-Fructose 6-phosphate (R00771, EC 5.3.1.9). Catalysed by glucose-6-phosphate isomerase: 112509369, 112510404, 112514519.
- UDP-glucose + D-Glucose 6-phosphate => alpha,alpha'-Trehalose 6-phosphate. UDP-glucose + alpha-D-Glucose 6-phosphate <=> UDP + alpha,alpha'-Trehalose 6-phosphate (R02737, EC 2.4.1.15). Catalysed by trehalose 6-phosphate synthase/phosphatase: LOC112507755 (112507755), LOC112505887 (112505887), LOC112500803 (112500803), LOC112502178 (112502178), LOC112500015 (112500015), LOC112523151 (112523151), LOC112519982 (112519982), LOC112527575 (112527575), LOC112528182 (112528182), LOC112526868 (112526868), LOC112524456 (112524456), LOC112522532 (112522532), LOC112522573 (112522573).
- alpha,alpha'-Trehalose 6-phosphate => alpha,alpha-Trehalose. alpha,alpha'-Trehalose 6-phosphate + H2O <=> alpha,alpha-Trehalose + Orthophosphate (R02778, EC 3.1.3.12). Catalysed by trehalose 6-phosphate phosphatase: 112528348, 112529437, 112521259, 112516128, 112515574, 112529737, 112514279, 112524896, 112524650; trehalose 6-phosphate synthase/phosphatase: LOC112507755, LOC112505887, LOC112500803, LOC112502178, LOC112500015, LOC112523151, LOC112519982, LOC112527575, LOC112528182, LOC112526868, LOC112524456, LOC112522532, LOC112522573.
- Cellobiose => D-Glucose. Cellobiose + H2O <=> 2 D-Glucose (R00306, EC 3.2.1.21). Catalysed by beta-glucosidase: LOC112518741 (112518741); beta-glucosidase: 112509080, 112503796, 112506942, 112518021, 112513976, 112512313, 112519623, 112520747, 112512435, 112518680; beta-glucosidase: 112506784, 112500357, 112500429, 112500430, 112500431, 112500099, 112523030, 112510877, 112524485.
- Cellulose => Cellodextrin. Cellulose + H2O <=> Cellulose + Cellodextrin (R11307, EC 3.2.1.4). Catalysed by endoglucanase: 112505031, 112508916, 112505858, 112506606, 112507336, 112527405, 112517932, 112528547, 112527494, 112529571, 112529584, 112523888, 112510828, 112512310, 112523887, 112521754, 112522614, 112516689, 112500861.
- Cellodextrin => Cellobiose + D-Glucose. Cellodextrin + (n-2) H2O <=> (n-2) D-Glucose + Cellobiose (R02887, EC 3.2.1.21). Catalysed by beta-glucosidase: LOC112518741; beta-glucosidase: 112509080, 112503796, 112506942, 112518021, 112513976, 112512313, 112519623, 112520747, 112512435, 112518680; beta-glucosidase: 112506784, 112500357, 112500429, 112500430, 112500431, 112500099, 112523030, 112510877, 112524485.
- Cellodextrin <=> Cellobiose (R11308, EC 3.2.1.4). Catalysed by endoglucanase: 112505031, 112508916, 112505858, 112506606, 112507336, 112527405, 112517932, 112528547, 112527494, 112529571, 112529584, 112523888, 112510828, 112512310, 112523887, 112521754, 112522614, 112516689, 112500861.
- ADP-glucose => D-Glucose 1-phosphate. ADP-glucose + H2O <=> AMP + D-Glucose 1-phosphate (R00951, EC 3.6.1.21). Catalysed by ADP-sugar diphosphatase: 112521473.
- Starch <=> Dextrin + Maltose (R02112, EC 3.2.1.1, 3.2.1.2). Catalysed by alpha-amylase: 112504124, 112528489, 112524620, 112524511; beta-amylase: LOC112522021 (112522021), LOC112526524 (112526524), LOC112527563 (112527563), LOC112526681 (112526681), LOC112527915 (112527915), LOC112524457 (112524457).
- Maltose => D-Glucose. Maltose + H2O <=> 2 D-Glucose (R00028, EC 3.2.1.20). Catalysed by alpha-glucosidase: 112515071, 112515281.
- Maltose => D-Glucose + Amylose. Amylose + n D-Glucose <=> n Maltose (R05196, EC 2.4.1.25). Catalysed by 4-alpha-glucanotransferase: LOC112507874, LOC112511206.
- Maltodextrin => Maltose. Maltodextrin + H2O <=> Maltose (R11262, EC 3.2.1.1, 3.2.1.2). Catalysed by alpha-amylase: 112504124, 112528489, 112524620, 112524511; beta-amylase: LOC112522021, LOC112526524, LOC112527563, LOC112526681, LOC112527915, LOC112524457.
- UDP-glucose => D-Glucose 1-phosphate. UDP-glucose + H2O <=> UMP + D-Glucose 1-phosphate (R00287, EC 3.6.1.9). Catalysed by ectonucleotide pyrophosphatase/phosphodiesterase family member 1/3: LOC112500620 (112500620).
- UDP-glucose => Sucrose 6'-phosphate. UDP-glucose + D-Fructose 6-phosphate <=> UDP + Sucrose 6'-phosphate (R00766, EC 2.4.1.14). Catalysed by sucrose-phosphate synthase: LOC112501211 (112501211), LOC112521073 (112521073), LOC112519393 (112519393), LOC112514403 (112514403), LOC112516508 (112516508), LOC112518594 (112518594).
- Sucrose 6'-phosphate => Sucrose. Sucrose 6'-phosphate + H2O <=> Sucrose + Orthophosphate (R00805, EC 3.1.3.24). Catalysed by sucrose-6-phosphatase: 112519430, 112516457.
- Sucrose => D-Glucose + D-Fructose. Sucrose + H2O <=> D-Fructose + D-Glucose (R00801, EC 3.2.1.20, 3.2.1.26). Catalysed by alpha-glucosidase: 112515071, 112515281; beta-fructofuranosidase: 112508837, 112509378, 112503622, 112505816, 112510265, 112518074, 112518075, 112518163, 112529538, 112512091, 112512006.
- D-Fructose => D-Fructose 6-phosphate. ATP + D-Fructose <=> ADP + D-Fructose 6-phosphate (R00760, EC 2.7.1.1, 2.7.1.4). Catalysed by hexokinase: LOC112516816, LOC112518957, LOC112511222, LOC112513013, LOC112521575, LOC112516593; fructokinase: 112502063, 112502322, 112502324, 112504378, 112518903, 112519255, 112522432.
- D-Fructose + UDP-glucose => Sucrose. UDP-glucose + D-Fructose <=> UDP + Sucrose (R00806, EC 2.4.1.13). Catalysed by sucrose synthase: 112506605, 112506455, 112516432, 112520775, 112511753, 112512080.
- Sucrose 6-phosphate => D-Fructose + D-Glucose 6-phosphate. Sucrose 6-phosphate + H2O <=> D-Fructose + D-Glucose 6-phosphate (R03921, EC 3.2.1.26). Catalysed by beta-fructofuranosidase: 112508837, 112509378, 112503622, 112505816, 112510265, 112518074, 112518075, 112518163, 112529538, 112512091, 112512006.
- 1,3-beta-D-Glucan => D-Glucose. 1,3-beta-D-Glucan + H2O <=> D-Glucose + 1,3-beta-D-Glucan (R00308, EC 3.2.1.39). Catalysed by glucan endo-1,3-beta-glucosidase 1/2/3: 112523156, 112524349, 112523458, 112525869; glucan endo-1,3-beta-glucosidase 4: 112519890, 112521330; glucan endo-1,3-beta-glucosidase 5/6: 112500914, 112505837.
- beta-D-Glucoside => D-Glucose. beta-D-Glucoside + H2O <=> D-Glucose + ROH (R03527, EC 3.2.1.21). Catalysed by beta-glucosidase: LOC112518741; beta-glucosidase: 112509080, 112503796, 112506942, 112518021, 112513976, 112512313, 112519623, 112520747, 112512435, 112518680; beta-glucosidase: 112506784, 112500357, 112500429, 112500430, 112500431, 112500099, 112523030, 112510877, 112524485.

[Modules complete in this genome]
- Glycogen biosynthesis, glucose-1P => glycogen/starch (M00854)
